Histidine metabolism in Mycobacterium aurum NCTC 10437
Subsystem of EMBL GEMs Mycobacterium aurum NCTC 10437, a genome-scale metabolic model of Mycobacterium aurum NCTC 10437. It holds 11 reactions and 13 genes.
The model file names no subsystems; reactions are grouped by the subsystem or pathway that their identifiers have in BiGG, VMH, KEGG or MetaCyc, so a group may be only a fragment of its pathway.

1. Allantoate amidinohydrolase  reversible, EC 3.5.3.4
   Allantoate + H2O <-> (-)-Ureidoglycolate + Urea  (cytosol)
   Genes: WP_048635524.1

2. Phosphoribosylpyrophosphate synthetase, EC 2.7.6.1
   ATP + Alpha-D-Ribose 5-phosphate <-> AMP + H+ + 5-Phospho-alpha-D-ribose 1-diphosphate  (cytosol)
   Genes: WP_048632870.1

3. ATP phosphoribosyltransferase, EC 2.4.2.17
   ATP + 5-Phospho-alpha-D-ribose 1-diphosphate -> Diphosphate + 1-(5-Phosphoribosyl)-ATP  (cytosol)
   Genes: WP_048631683.1

4. Phosphoribosyl-ATP pyrophosphatase, EC 3.6.1.31
   H2O + 1-(5-Phosphoribosyl)-ATP -> H+ + Diphosphate + 1-(5-Phosphoribosyl)-AMP  (cytosol)
   Genes: WP_048631684.1

5. Phosphoribosyl-AMP cyclohydrolase, EC 3.5.4.19
   H2O + 1-(5-Phosphoribosyl)-AMP -> 1-(5-Phosphoribosyl)-5-[(5-phosphoribosylamino)methylideneamino]imidazole-4-carboxamide  (cytosol)
   Genes: WP_048633846.1

6. 1-(5-phosphoribosyl)-5-[(5-phosphoribosylamino)methylideneamino)imidazole-4-carboxamide isomerase, EC 5.3.1.16
   1-(5-Phosphoribosyl)-5-[(5-phosphoribosylamino)methylideneamino]imidazole-4-carboxamide <-> 5-[(5-phospho-1-deoxyribulos-1-ylamino)methylideneamino]-1-(5-phosphoribosyl)imidazole-4-carboxamide  (cytosol)
   Genes: WP_048633849.1

7. Imidazole-glycerol-3-phosphate synthase, EC 4.1.3.-
   L-Glutamine + 5-[(5-phospho-1-deoxyribulos-1-ylamino)methylideneamino]-1-(5-phosphoribosyl)imidazole-4-carboxamide -> 5-Amino-1-(5-Phospho-D-ribosyl)imidazole-4-carboxamide + D-erythro-1-(Imidazol-4-yl)glycerol 3-phosphate + L-Glutamate + H+  (cytosol)
   Genes: WP_048633847.1

8. Imidazoleglycerol-phosphate dehydratase, EC 4.2.1.19
   D-erythro-1-(Imidazol-4-yl)glycerol 3-phosphate -> H2O + 3-(Imidazol-4-yl)-2-oxopropyl phosphate  (cytosol)
   Genes: WP_048633851.1

9. Histidinol-phosphate transaminase, EC 2.6.1.9
   L-Glutamate + 3-(Imidazol-4-yl)-2-oxopropyl phosphate -> 2-Oxoglutarate + L-Histidinol phosphate  (cytosol)
   Genes: WP_048630655.1 or WP_048633852.1

10. Histidinol-phosphatase, EC 3.1.3.15
   H2O + L-Histidinol phosphate -> L-Histidinol + Phosphate  (cytosol)
   Genes: WP_048633704.1

11. Histidinol dehydrogenase, EC 1.1.1.23
   H2O + L-Histidinol + 2 NAD+ -> 3 H+ + L-Histidine + 2 NADH  (cytosol)
   Genes: WP_048633853.1 or WP_048635537.1

Genes: WP_048635524.1, WP_048631683.1, WP_048633853.1, WP_048635537.1, WP_048633704.1, WP_048630655.1, WP_048633852.1, WP_048633847.1, WP_048633851.1, WP_048633846.1, WP_048631684.1, WP_048633849.1, WP_048632870.1